Organism: Thermomonas brevis. Proteins placed by automatic annotation (unreviewed entries).

Member: long-chain-acyl-CoA dehydrogenase (EC 1.3.8.8); medium-chain acyl-CoA dehydrogenase (EC 1.3.8.7). Genes: H9L17_05360 (A0A7G9QW42)
  a long-chain 2,3-saturated fatty acyl-CoA + oxidized [electron-transfer flavoprotein] + H(+) = a long-chain (2E)-enoyl-CoA + reduced [electron-transfer flavoprotein] [RHEA:17721]
  a medium-chain 2,3-saturated fatty acyl-CoA + oxidized [electron-transfer flavoprotein] + H(+) = a medium-chain (2E)-enoyl-CoA + reduced [electron-transfer flavoprotein] [RHEA:14477]
Member: 3-hydroxyacyl-CoA dehydrogenase (EC 1.1.1.35). Genes: H9L17_01275 (A0A7G9QU14), H9L17_04315 (A0A7G9QVK7)
  a (3S)-3-hydroxyacyl-CoA + NAD(+) = a 3-oxoacyl-CoA + NADH + H(+) [RHEA:22432]

Pathway: fatty acid beta-oxidation (lipid metabolism) in Thermomonas brevis.
